Gluconeogenesis in Shimia isoporae

Class: Carbohydrate biosynthesis. Proteins placed by automatic annotation (unreviewed entries).

Member: glucose-6-phosphate isomerase (EC 5.3.1.9). Genes: pgi (BXY66_1431, A0A4R1NLW6)
  alpha-D-glucose 6-phosphate = beta-D-fructose 6-phosphate [RHEA:11816]
Member: triose-phosphate isomerase (EC 5.3.1.1). Genes: tpiA (BXY66_1834, A0A4V2Q450)
  D-glyceraldehyde 3-phosphate = dihydroxyacetone phosphate [RHEA:18585]
Member: phosphoenolpyruvate carboxykinase (ATP) (EC 4.1.1.49). Genes: pckA (BXY66_2412, A0A4R1N7P2)
  oxaloacetate + ATP = phosphoenolpyruvate + ADP + CO2 [RHEA:18617]
Member: pyruvate carboxylase (EC 6.4.1.1). Genes: BXY66_0249 (A0A4R1NIY2)
  hydrogencarbonate + pyruvate + ATP = oxaloacetate + ADP + phosphate + H(+) [RHEA:20844]
